D-glycero-D-manno-heptose 7-phosphate biosynthesis in Pantoea vagans

Class: Carbohydrate biosynthesis. Proteins placed by automatic annotation (unreviewed entries).

Sub-pathway: D-glycero-alpha-D-manno-heptose 7-phosphate and D-glycero-beta-D-manno-heptose 7-phosphate from sedoheptulose 7-phosphate
Step 1 of 1: D-sedoheptulose-7-phosphate isomerase (EC 5.3.1.28). Genes: gmhA (LK04_14600, A0A0U3VFH2)
  2 D-sedoheptulose 7-phosphate = D-glycero-alpha-D-manno-heptose 7-phosphate + D-glycero-beta-D-manno-heptose 7-phosphate [RHEA:27489]
